Organism: Chitinophaga eiseniae. Proteins placed by automatic annotation (unreviewed entries).

Sub-pathway: pyridoxine 5'-phosphate from D-erythrose 4-phosphate
Step 3 of 5: phosphoserine transaminase (EC 2.6.1.52). Genes: serC (SAMN04488128_1021634, A0A1T4S0R0)
  O-phospho-L-serine + 2-oxoglutarate = 3-phosphooxypyruvate + L-glutamate [RHEA:14329]
  4-(phosphooxy)-L-threonine + 2-oxoglutarate = (R)-3-hydroxy-2-oxo-4-phosphooxybutanoate + L-glutamate [RHEA:16573]
Step 3 of 5: phosphoserine transaminase (EC 2.6.1.52). Genes: serC (HGH91_07895, A0A847SR35)
  4-(phosphooxy)-L-threonine + 2-oxoglutarate = (R)-3-hydroxy-2-oxo-4-phosphooxybutanoate + L-glutamate [RHEA:16573]
  O-phospho-L-serine + 2-oxoglutarate = 3-phosphooxypyruvate + L-glutamate [RHEA:14329]
Step 5 of 5: pyridoxine 5'-phosphate synthase (EC 2.6.99.2). Genes: pdxJ (SAMN04488128_105223, A0A1T4TJL8), pdxJ (HGH91_14805, A0A847SL65)
  3-amino-2-oxopropyl phosphate + 1-deoxy-D-xylulose 5-phosphate = pyridoxine 5'-phosphate + phosphate + 2 H2O + H(+) [RHEA:15265]

Pathway: pyridoxine 5'-phosphate biosynthesis (cofactor biosynthesis) in Chitinophaga eiseniae.
